One subsystem of EMBL GEMs Ferrovum myxofaciens P3G, a genome-scale metabolic model of Ferrovum myxofaciens P3G: 26 reactions and 18 genes.
The model file names no subsystems; reactions are grouped by the subsystem or pathway that their identifiers have in BiGG, VMH, KEGG or MetaCyc, so a group may be only a fragment of its pathway.

reaction | equation | compartment | EC | gene rule | PMID
GlcNAc-anhMurNAc transport in via proton symport (periplasm) | N-Acetyl-D-glucosamine(anhydrous)N-Acetylmuramic acid [periplasm] + H+ [periplasm] → N-Acetyl-D-glucosamine(anhydrous)N-Acetylmuramic acid [cytosol] + H+ [cytosol] | several | - | WP_051861883.1 | -
N-Acetyl-D-glucosamine(anhydrous)N-Acetylmuramyl beta -1,4-N-acetylglucosaminidase | N-Acetyl-D-glucosamine(anhydrous)N-Acetylmuramic acid + H2O → N-Acetyl-D-glucosamine + 1,6-anhydrous-N-Acetylmuramate | cytosol | - | WP_031596089.1 or WP_051862013.1 | -
N-acetylglucosamine kinase | N-Acetyl-D-glucosamine + ATP → N-Acetyl-D-glucosamine 6-phosphate + ADP + H+ | cytosol | 2.7.1.59 | - | -
1,6-anhydrous-N-Acetylmuramate kinase | 1,6-anhydrous-N-Acetylmuramate + ATP + H2O → N-acetylmuramate 6-phosphate + ADP + H+ | cytosol | - | WP_084189833.1 | -
Murein D,D-endopeptidase (murein5px4p) (periplasm) | H2O + Two disacharide linked murein units, pentapeptide crosslinked tetrapeptide (A2pm->D-ala) (middle of chain) → Two linked disacharide pentapeptide and tetrapeptide murein units (uncrosslinked, middle of chain) | periplasm | - | WP_031596555.1 or WP_051862543.1 | -
Murein D,D-endopeptidase (murein4px4px4p) (periplasm) | H2O + Three disacharide linked murein units (tetrapeptide crosslinked tetrapeptide (A2pm->D-ala) & tetrapeptide corsslinked tetrapeptide (A2pm->D-ala)) (middle of chain) → Three disacharide linked murein units (tetrapeptide crosslinked tetrapeptide (A2pm->D-ala), one uncrosslinked tetrapaptide) (middle of chain) | periplasm | - | WP_031596555.1 or WP_051862543.1 | -
Murein lytic transglycosylase (murein4px4p4p) (periplasm) | Three disacharide linked murein units (tetrapeptide crosslinked tetrapeptide (A2pm->D-ala), one uncrosslinked tetrapaptide) (middle of chain) → N-Acetyl-D-glucosamine(anhydrous)N-Acetylmuramyl-tetrapeptide + Two disacharide linked murein units, tetrapeptide corsslinked tetrapeptide (A2pm->D-ala) (middle of chain) | periplasm | - | WP_051861761.1 or WP_051862185.1 or WP_084189831.1 or WP_084189898.1 | -
GlcNAc-anhMurNAc tetrapeptide transport in via proton symport (periplasm) | N-Acetyl-D-glucosamine(anhydrous)N-Acetylmuramyl-tetrapeptide [periplasm] + H+ [periplasm] → N-Acetyl-D-glucosamine(anhydrous)N-Acetylmuramyl-tetrapeptide [cytosol] + H+ [cytosol] | several | - | WP_051861883.1 | -
N-Acetyl-D-glucosamine(anhydrous)N-Acetylmuramyl-tetrapeptide amidase | N-Acetyl-D-glucosamine(anhydrous)N-Acetylmuramyl-tetrapeptide + H2O → L-alanine-D-glutamate-meso-2,6-diaminoheptanedioate-D-alanine + N-Acetyl-D-glucosamine(anhydrous)N-Acetylmuramic acid | cytosol | - | ampD [WP_051862361_1] | -
Tetrapeptide L,D-carboxypeptidase | L-alanine-D-glutamate-meso-2,6-diaminoheptanedioate-D-alanine + H2O → L-alanine-D-glutamate-meso-2,6-diaminoheptanedioate + D-Alanine | cytosol | - | HO274_RS00125 [WP_051862261_1] | -
UDP-N-acetylmuramate:L-alanyl-gamma-D-glutamyl-meso-diaminopimelate ligase | L-alanine-D-glutamate-meso-2,6-diaminoheptanedioate + ATP + UDP-N-acetylmuramate → ADP + H+ + Phosphate + UDP-N-acetylmuramoyl-L-alanyl-D-gamma-glutamyl-meso-2,6-diaminopimelate | cytosol | - | WP_031597103.1 | -
UDP-N-acetylmuramate:L-alanyl-gamma-D-glutamyl-meso-diaminopimelate-D-alanine ligase | L-alanine-D-glutamate-meso-2,6-diaminoheptanedioate-D-alanine + ATP + UDP-N-acetylmuramate → ADP + H+ + Phosphate + UDP-N-acetylmuramoyl-L-alanyl-D-gamma-glutamyl-meso-2,6-diaminopimelate-D-alanine | cytosol | - | WP_031597103.1 | -
UDP-N-acetylmuramoyl-L-alanyl-D-gamma-glutamyl-meso-2,6-diaminopimelate-D-alanine L,D-carboxypeptidase | H2O + UDP-N-acetylmuramoyl-L-alanyl-D-gamma-glutamyl-meso-2,6-diaminopimelate-D-alanine → D-Alanine + UDP-N-acetylmuramoyl-L-alanyl-D-gamma-glutamyl-meso-2,6-diaminopimelate | cytosol | - | HO274_RS00125 [WP_051862261_1] | -
N-Acetyl-D-glucosamine(anhydrous)N-Acetylmuramyl-tetrapeptide L,D-carboxypeptidase | N-Acetyl-D-glucosamine(anhydrous)N-Acetylmuramyl-tetrapeptide + H2O → D-Alanine + N-Acetyl-D-glucosamine(anhydrous)N-Acetylmuramyl-tripeptide | cytosol | - | HO274_RS00125 [WP_051862261_1] | -
N-Acetyl-D-glucosamine(anhydrous)N-Acetylmuramyl-tripeptide amidase | N-Acetyl-D-glucosamine(anhydrous)N-Acetylmuramyl-tripeptide + H2O → L-alanine-D-glutamate-meso-2,6-diaminoheptanedioate + N-Acetyl-D-glucosamine(anhydrous)N-Acetylmuramic acid | cytosol | - | ampD [WP_051862361_1] | -
N-Acetyl-D-glucosamine(anhydrous)N-Acetylmuramyl-tripeptide beta -1,4-N-acetylglucosaminidase | N-Acetyl-D-glucosamine(anhydrous)N-Acetylmuramyl-tripeptide + H2O → N-Acetyl-D-glucosamine + 1,6-anhydrous-N-Acetylmuramyl-tripeptide | cytosol | - | WP_031596089.1 or WP_051862013.1 | -
Anhydrous-N-Acetylmuramyl-tripeptide amidase | 1,6-anhydrous-N-Acetylmuramyl-tripeptide + H2O → L-alanine-D-glutamate-meso-2,6-diaminoheptanedioate + 1,6-anhydrous-N-Acetylmuramate | cytosol | - | ampD [WP_051862361_1] | -
N-Acetyl-D-glucosamine(anhydrous)N-Acetylmuramyl-tetrapeptide beta -1,4-N-acetylglucosaminidase | N-Acetyl-D-glucosamine(anhydrous)N-Acetylmuramyl-tetrapeptide + H2O → N-Acetyl-D-glucosamine + 1,6-anhydrous-N-Acetylmuramyl-tetrapeptide | cytosol | - | WP_031596089.1 or WP_051862013.1 | -
Anhydrous-N-Acetylmuramyl-tetrapeptide amidase | 1,6-anhydrous-N-Acetylmuramyl-tetrapeptide + H2O → L-alanine-D-glutamate-meso-2,6-diaminoheptanedioate-D-alanine + 1,6-anhydrous-N-Acetylmuramate | cytosol | - | ampD [WP_051862361_1] | -
Anhydrous-N-Acetylmuramyl-tetrapeptide L,D-carboxypeptidase | 1,6-anhydrous-N-Acetylmuramyl-tetrapeptide + H2O → D-Alanine + 1,6-anhydrous-N-Acetylmuramyl-tripeptide | cytosol | - | HO274_RS00125 [WP_051862261_1] | -
Murein D,D-endopeptidase (murein4px4p) (periplasm) | H2O + Two disacharide linked murein units, tetrapeptide corsslinked tetrapeptide (A2pm->D-ala) (middle of chain) → Two linked disacharide tetrapeptide murein units (uncrosslinked, middle of chain) | periplasm | - | WP_031596555.1 or WP_051862543.1 | -
Murein lytic transglycosylase (murein4p4p) (periplasm) | Two linked disacharide tetrapeptide murein units (uncrosslinked, middle of chain) → 2 N-Acetyl-D-glucosamine(anhydrous)N-Acetylmuramyl-tetrapeptide | periplasm | - | WP_051861761.1 or WP_051862185.1 or WP_084189831.1 or WP_084189898.1 | -
Murein L,D-endopeptidase (murein5px3p) (periplasm) | H2O + Two disacharide linked murein units, pentapeptide corsslinked tripeptide (A2pm->A2pm) (middle of chain) → Two linked disacharide pentapeptide and tripeptide murein units (uncrosslinked, middle of chain) | periplasm | - | WP_031595718.1 or WP_031597522.1 or HO274_RS09340 [WP_051861844_1] or WP_082783183.1 or WP_084189854.1 | -
Murein lytic transglycosylase (murein4p3p) (periplasm) | Two linked disacharide tetrapeptide and tripeptide murein units (uncrosslinked, middle of chain) → N-Acetyl-D-glucosamine(anhydrous)N-Acetylmuramyl-tripeptide + N-Acetyl-D-glucosamine(anhydrous)N-Acetylmuramyl-tetrapeptide | periplasm | - | WP_051861761.1 or WP_051862185.1 or WP_084189831.1 or WP_084189898.1 | -
GlcNAc-anhMurNAc tripeptide transport in via proton symport (periplasm) | N-Acetyl-D-glucosamine(anhydrous)N-Acetylmuramyl-tripeptide [periplasm] + H+ [periplasm] → N-Acetyl-D-glucosamine(anhydrous)N-Acetylmuramyl-tripeptide [cytosol] + H+ [cytosol] | several | - | WP_051861883.1 | -
Murein lytic transglycosylase (murein3p3p) (periplasm) | Two linked disacharide tripeptide murein units (uncrosslinked, middle of chain) → 2 N-Acetyl-D-glucosamine(anhydrous)N-Acetylmuramyl-tripeptide | periplasm | - | WP_051861761.1 or WP_051862185.1 or WP_084189831.1 or WP_084189898.1 | -

Subsystem: Murein Recycling